Target: A6KJS1
Organism: Rattus norvegicus (translated from human by orthology)
Identifier: A6KJS1

Regulation collected from pathway and interaction resources:
Aurkb (Aurora kinase B) acts on A6KJS1 [Kinexus; PMID 14722118]
Creb1 (Cyclic AMP-responsive element-binding protein 1) activates A6KJS1 [SPIKE; PMID 20864035]
Signalling regulators without a cited paper, each acts on A6KJS1: Hipk3 [PhosphoPoint]
A0A0G2JSI8 regulates transcription of A6KJS1 [HTRIdb; PMID 20610535]
E2f4 regulates transcription of A6KJS1 [HTRIdb; PMID 17531812]
Foxp3 regulates transcription of A6KJS1 [HTRIdb; PMID 20554955]